MapMan bin: External stimuli response > temperature > sensing and signalling > transcriptional coactivator (HEMERA)
Species: Trifolium pratense
Database: MapMan bin assignment (PLAZA 5.0)
Identifier: 26.4.1.3
Parent bin: External stimuli response > temperature > sensing and signalling

Genes assigned to this bin (1):
- TPR.G26225
